Protoheme biosynthesis in Tenacibaculum aiptasiae

Class: Porphyrin-containing compound metabolism. Proteins placed by automatic annotation (unreviewed entries).

Sub-pathway: protoheme from protoporphyrin-IX
Step 1 of 1: protoporphyrin ferrochelatase (EC 4.98.1.1); coproporphyrin ferrochelatase (EC 4.99.1.9). Genes: hemH (F7018_09020, A0A7J5AL30)
  heme b + 2 H(+) = protoporphyrin IX + Fe(2+) [RHEA:22584]
  Fe-coproporphyrin III + 2 H(+) = coproporphyrin III + Fe(2+) [RHEA:49572]
